Tetrahydrofolate biosynthesis in Candidatus Phytoplasma pruni

Class: Cofactor biosynthesis. Proteins placed by automatic annotation (unreviewed entries).

Other members. Genes: HR065_03405 (A0A851HB18)
